EMBL GEMs Gracilibacillus orientalis CGMCC 1 4250: Cysteine Metabolism
Organism: Gracilibacillus orientalis CGMCC 1 4250
13 reactions and 17 genes.
The model file names no subsystems; reactions are grouped by the subsystem or pathway that their identifiers have in BiGG, VMH, KEGG or MetaCyc, so a group may be only a fragment of its pathway.

1. Alanyl aminopeptidase (cys-gly), EC 3.4.13.18
   Cys-Gly + H2O -> L-Cysteine + Glycine  (cytosol)
   Genes: WP_091482629.1 or WP_091483190.1

2. Cysteine synthase  Thiosulfate, EC 2.5.1.47, 2.5.1.49, 4.2.99.8
   O-Acetyl-L-serine + Reduced thioredoxin + Thiosulfate <-> Acetate + L-Cysteine + H+ + Sulfite + Oxidized thioredoxin  (cytosol)
   Genes: WP_091486811.1

3. Cysteine Desulfhydrase, EC 4.4.1.8
   L-Cysteine + H2O -> Hydrogen sulfide + Ammonium + Pyruvate  (cytosol)
   Genes: WP_091480449.1 or WP_091482186.1

4. Cysteine synthase, EC 2.5.1.65
   O-Acetyl-L-serine + Hydrogen sulfide -> Acetate + L-Cysteine + H+  (cytosol)
   Genes: WP_091480503.1 or WP_091483581.1 or WP_091484782.1

5. Cysteine desulfurase
   L-Cysteine -> L-Alanine + Sulfur  (cytosol)
   Genes: WP_091483190.1

6. Cysteine synthase, EC 2.5.1.47, 2.5.1.65
   O-Acetyl-L-serine + Hydrogen sulfide -> Acetate + L-Cysteine  (cytosol)
   Genes: WP_091486811.1

7. Sulfate adenyltransferase, EC 2.7.7.4
   ATP + GTP + H2O + Sulfate -> Adenosine 5'-phosphosulfate + GDP + Phosphate + Diphosphate  (cytosol)
   Genes: WP_091486066.1

8. Adenylyl-sulfate kinase, EC 2.7.1.25
   Adenosine 5'-phosphosulfate + ATP -> ADP + H+ + 3'-Phosphoadenylyl sulfate  (cytosol)
   Genes: WP_091482627.1 or WP_091485141.1

9. Phosphoadenylyl-sulfate reductase (thioredoxin), EC 1.8.4.8
   3'-Phosphoadenylyl sulfate + Reduced thioredoxin -> 2 H+ + Adenosine 3',5'-bisphosphate + Sulfite + Oxidized thioredoxin  (cytosol)
   Genes: WP_091482619.1 or WP_091484198.1

10. 3',5'-bisphosphate nucleotidase, EC 3.1.3.7
   H2O + Adenosine 3',5'-bisphosphate -> AMP + Phosphate  (cytosol)

11. Serine O-acetyltransferase, EC 2.3.1.30
   Acetyl-CoA + L-Serine <-> O-Acetyl-L-serine + Coenzyme A  (cytosol)
   Genes: WP_091479860.1 or WP_091486019.1

12. O-acetyl-L-serine sulfhydrylase, EC 2.5.1.47
   O-Acetyl-L-serine + Thiosulfate -> Acetate + S-Sulfo-L-cysteine  (cytosol)
   Genes: WP_091485460.1 or WP_091486319.1 or WP_091486811.1

13. S-sulfo-L-cysteine sulfite lyase
   2 Reduced glutathione + S-Sulfo-L-cysteine -> L-Cysteine + Oxidized glutathione + H+ + Sulfite  (cytosol)